phosphatidylserine and phosphatidylethanolamine biosynthesis I

Organism: Elaeis guineensis
Source: OilpalmCyc enzyme list, placed on PMN pathways by enzyme name (computationally predicted pathway/genome database)

Steps:
1. a CDP-diacylglycerol + L-serine => CMP + a phosphatidylserine + H+ (EC 2.7.8.8; PHOSPHASERSYN-RXN)
   enzyme: phosphatidylserine synthase, encoded by p5.00_sc00058_p0054, p5.00_sc00008_p0172, p5.00_sc00001_p0684, p5.00_sc00001_p0685
2. a phosphatidylserine + H+ => a phosphatidylethanolamine + CO2 (EC 4.1.1.65; PHOSPHASERDECARB-RXN)
   enzyme: phosphatidylserine decarboxylase, encoded by p5.00_sc00045_p0084, p5.00_sc00023_p0075

Genes (6): p5.00_sc00058_p0054, p5.00_sc00008_p0172, p5.00_sc00001_p0684, p5.00_sc00001_p0685, p5.00_sc00045_p0084, p5.00_sc00023_p0075

Identifier: PWY-5669
Pathway class: Phosphatidylethanolamine Biosynthesis; Phosphatidylserine Biosynthesis
Linked pathways: glycerone phosphate -> glycolysis I (from glucose 6-phosphate); a CDP-diacylglycerol -> CDP-diacylglycerol biosynthesis I
Evidence in the reference record: experimental

Summary (from the reference record of this pathway):
Phospholipids are the major structural components of biological membranes in plants, animals, and yeasts. In plants, phospholipids predominate extra-chloroplast membranes including the plasma membrane, mitochondria membrane, endoplasmic reticulum, and microsomal membrane, with phosphatidylcholine and phosphatidylethanolamine being the major constituents. Phospholipids are mostly synthesized in the endoplasmic reticulum membrane. Once synthesized, they are transported to other phospholipid containing membranes. There are at least three different pathways contribute to phosphatidylethanolamine biosynthesis, the decarboxylation pathway (depicted here), the phosphoethanolamine transfer pathway (phosphatidylethanolamine biosynthesis II), and the base (head group) exchange reaction (an L-1-phosphatidylethanolamine + L-serine → a 3-O-sn-phosphatidyl-L-serine + ethanolamine). The phosphoethanolamine transfer pathway (phosphatidylethanolamine biosynthesis II) is believed to be the major pathway in phosphatidylserine biosynthesis.
